Glutamatergic synapse - Hyaena hyaena (striped hyena)
KEGG pathway hhv04724
Organism: Hyaena hyaena (striped hyena) (Eukaryotes > Animals > Mammals > Carnivora)
The steps and any description are KEGG's general ones. This genome's genes are matched to them by orthology.
Class: Organismal Systems > Nervous system

Interactions and regulation (reference wiring, genes placed by orthology):
Key: -> activation, -| inhibition, => induced expression, =| repressed expression, --- binding, -+- dissociation, ..> indirect effect, -/- lost interaction, ... state change.
GRM7 -> GNAI2 group (GNAI2, GNAI3, GNAI1, GNAO1, GNB1, GNB2, GNB3, GNB4, GNB5, GNG2, GNG3, GNG4, GNG5, GNG7, GNG10, GNG11, GNG12, GNG14, GNG13, GNGT1, GNGT2, 120244574 [GNG5])
GNAI2 group -> KCNJ3
GNAI2 group -| ADCY1 group (ADCY1, ADCY2, ADCY3, ADCY4, ADCY5, ADCY6, ADCY7, ADCY8, ADCY9); CACNA1A
ADCY1 group -> 3',5'-Cyclic AMP
3',5'-Cyclic AMP -> PRKACB/PRKACA
KCNJ3 -| CACNA1A
LZTS3 --- SHANK2/SHANK3/SHANK1
SHANK2/SHANK3/SHANK1 --- HOMER2/HOMER3/HOMER1
HOMER2/HOMER3/HOMER1 --- HOMER2/HOMER3/HOMER1
HOMER2/HOMER3/HOMER1 --- GRM1/GRM5
GRM1/GRM5 -> GRIN1 group (GRIN1, GRIN2A, GRIN2B, GRIN2C, GRIN2D, GRIN3A, GRIN3B); TRPC1; 120238451 [GNAQ]; GNAS/120234860 [GNAS]
GRM1/GRM5 --- HOMER2/HOMER3/HOMER1
GRM1/GRM5 --- NCDN
GRIN1 group --- DLG4
DLG4 --- DLGAP1
DLGAP1 --- SHANK2/SHANK3/SHANK1
GNAS/120234860 [GNAS] -> ADCY1 group
ADCY1 group -> L-Glutamine
L-Glutamine -> PRKACB/PRKACA
120238451 [GNAQ] -> PLCB1 group (PLCB1, PLCB4, PLCB2, PLCB3)
PLCB1 group -> D-myo-Inositol 1,4,5-trisphosphate; Diacylglycerol
Diacylglycerol -> PRKCA/PRKCB/PRKCG
PRKCA/PRKCB/PRKCG -> PLA2G4B group (PLA2G4B, PLA2G4E, PLA2G4D, PLA2G4F, PLA2G4A); PLD2/PLD1; MAPK1/MAPK3
D-myo-Inositol 1,4,5-trisphosphate -> ITPR1/ITPR2/ITPR3
HOMER2/HOMER3/HOMER1 --- ITPR1/ITPR2/ITPR3
PPP3CA group (PPP3CA, PPP3CB, PPP3CC, PPP3R2, PPP3R1) -> GRM1/GRM5
L-Glutamate -> GRM5; GRM3/120225119 [GRM3]; GRM4/GRM8; GRM2/GRM3/120225119 [GRM3]; GRIK1 group (GRIK1, GRIK2, GRIK3, GRIK4, GRIK5); GRIA1 group (GRIA1, GRIA2, GRIA3, GRIA4); GRIN1 group; GRM1/GRM5; GRM4/GRM6; GRM7/GRM8
GRM2/GRM3/120225119 [GRM3] -> GNAI2 group; GRK3/GRK2
GRM4/GRM8 -> GNAI2 group
GRM2/GRM3/120225119 [GRM3] -> GNAI3 group (GNAI2, GNAI3, GNAI1, GNAO1)
GNAI3 group -| ADCY1 group
GRM7/GRM8 -> GNAI3 group
GRM4/GRM6 -> GNAI3 group
Calcium cation -> PRKCA/PRKCB/PRKCG

Genes:
GRK3 (120227230): beta-adrenergic receptor kinase 2 [K00910; EC 2.7.11.15]
GRK2 (120233906): beta-adrenergic receptor kinase 1 isoform X1 [K00910; EC 2.7.11.15]
PLD2 (120226705): phospholipase D2 isoform X1 [K01115; EC 3.1.4.4]
PLD1 (120234597): phospholipase D1 isoform X1 [K01115; EC 3.1.4.4]
GLS2 (120219931): glutaminase liver isoform, mitochondrial isoform X1 [K01425; EC 3.5.1.2]
GLS (120233449): glutaminase kidney isoform, mitochondrial isoform X1 [K01425; EC 3.5.1.2]
GLUL (120243229): glutamine synthetase [K01915; EC 6.3.1.2]
PRKCA (120234190): protein kinase C alpha type [K02677; EC 2.7.11.13]
CACNA1A (120245276): voltage-dependent P/Q-type calcium channel subunit alpha-1A isoform X1 [K04344]
PRKACB (120241649): cAMP-dependent protein kinase catalytic subunit beta isoform X1 [K04345; EC 2.7.11.11]
PRKACA (120245321): cAMP-dependent protein kinase catalytic subunit alpha isoform X1 [K04345; EC 2.7.11.11]
GNG12 (120220331): guanine nucleotide-binding protein G(I)/G(S)/G(O) subunit gamma-12 [K04347]
GNG14 (120245305): putative guanine nucleotide-binding protein G(I)/G(S)/G(O) subunit gamma-14 [K04347]
PPP3CA (120225617): serine/threonine-protein phosphatase 2B catalytic subunit alpha isoform [K04348; EC 3.1.3.16]
PPP3CB (120233735): serine/threonine-protein phosphatase 2B catalytic subunit beta isoform isoform X1 [K04348; EC 3.1.3.16]
PPP3CC (120239494): serine/threonine-protein phosphatase 2B catalytic subunit gamma isoform isoform X1 [K04348; EC 3.1.3.16]
MAPK1 (120238830): mitogen-activated protein kinase 1 isoform X1 [K04371; EC 2.7.11.24]
MAPK3 (120242212): mitogen-activated protein kinase 3 isoform X1 [K04371; EC 2.7.11.24]
GNAO1 (120232146): guanine nucleotide-binding protein G(o) subunit alpha isoform X1 [K04534]
GNB1 (120242569): guanine nucleotide-binding protein G(I)/G(S)/G(T) subunit beta-1 [K04536]
GNB2 (120223690): guanine nucleotide-binding protein G(I)/G(S)/G(T) subunit beta-2 isoform X1 [K04537]
GNB4 (120246690): guanine nucleotide-binding protein subunit beta-4 [K04538]
GNB5 (120235024): guanine nucleotide-binding protein subunit beta-5 isoform X1 [K04539]
GNG3 (120249175): guanine nucleotide-binding protein G(I)/G(S)/G(O) subunit gamma-3 [K04540]
GNG4 (120241831): guanine nucleotide-binding protein G(I)/G(S)/G(O) subunit gamma-4 [K04541]
GNG5 (120241642): guanine nucleotide-binding protein G(I)/G(S)/G(O) subunit gamma-5 [K04542]
120244574: guanine nucleotide-binding protein G(I)/G(S)/G(O) subunit gamma-5-like [K04542]
GNG7 (120242329): guanine nucleotide-binding protein G(I)/G(S)/G(O) subunit gamma-7 [K04543]
GNG10 (120237008): guanine nucleotide-binding protein G(I)/G(S)/G(O) subunit gamma-10 [K04545]
GNG11 (120234397): guanine nucleotide-binding protein G(I)/G(S)/G(O) subunit gamma-11 [K04546]
GNG13 (120241598): guanine nucleotide-binding protein G(I)/G(S)/G(O) subunit gamma-13 [K04547]
GNGT1 (120234413): guanine nucleotide-binding protein G(T) subunit gamma-T1 isoform X1 [K04548]
GNGT2 (120229112): guanine nucleotide-binding protein G(I)/G(S)/G(O) subunit gamma-T2 [K04549]
GRM1 (120231041): metabotropic glutamate receptor 1 [K04603]
GRM5 (120246249): metabotropic glutamate receptor 5 isoform X1 [K04604]
GRM2 (120239442): metabotropic glutamate receptor 2 isoform X1 [K04605]
GRM3 (120222233): metabotropic glutamate receptor 3 [K04606]
120225119: metabotropic glutamate receptor 3 [K04606]
GRM4 (120238190): metabotropic glutamate receptor 4 isoform X1 [K04607]
GRM6 (120245686): metabotropic glutamate receptor 6 [K04608]
GRM7 (120239098): metabotropic glutamate receptor 7 [K04609]
GRM8 (120239291): metabotropic glutamate receptor 8 isoform X1 [K04610]
GNAI2 (120229291): guanine nucleotide-binding protein G(i) subunit alpha-2 [K04630]
GNAI3 (120244506): guanine nucleotide-binding protein G(i) subunit alpha [K04630]
GNAI1 (120245414): guanine nucleotide-binding protein G(i) subunit alpha-1 [K04630]
GNAS (120234858): guanine nucleotide-binding protein G(s) subunit alpha isoforms XLas isoform X1 [K04632]
120234860: neuroendocrine secretory protein 55 [K04632]
120238451: guanine nucleotide-binding protein G(q) subunit alpha [K04634]
CACNA1C (120243774): voltage-dependent L-type calcium channel subunit alpha-1C [K04850]
CACNA1D (120239388): voltage-dependent L-type calcium channel subunit alpha-1D isoform X1 [K04851]
ITPR1 (120237135): inositol 1,4,5-trisphosphate receptor type 1 isoform X1 [K04958]
ITPR2 (120237482): inositol 1,4,5-trisphosphate receptor type 2 isoform X1 [K04959]
ITPR3 (120238181): inositol 1,4,5-trisphosphate receptor type 3 isoform X1 [K04960]
TRPC1 (120221755): transient receptor potential cation channel subfamily C member 1 [K04964]
KCNJ3 (120223709): G protein-activated inward rectifier potassium channel 1 [K04997]
GRIA1 (120226547): glutamate receptor 1 isoform X1 [K05197]
GRIA2 (120248504): glutamate receptor 2 [K05198]
GRIA3 (120236181): glutamate receptor 3 [K05199]
GRIA4 (120244229): glutamate receptor 4 [K05200]
GRIK1 (120221805): glutamate receptor, ionotropic kainate 1 [K05201]
GRIK2 (120240073): glutamate receptor, ionotropic kainate 2 [K05202]
GRIK3 (120239935): glutamate receptor, ionotropic kainate 3 [K05203]
GRIK4 (120230034): glutamate receptor, ionotropic kainate 4 [K05204]
GRIK5 (120244382): glutamate receptor, ionotropic kainate 5 [K05205]
GRIN1 (120222782): glutamate receptor ionotropic, NMDA 1 isoform X1 [K05208]
GRIN2A (120239836): glutamate receptor ionotropic, NMDA 2A [K05209]
GRIN2B (120236891): glutamate receptor ionotropic, NMDA 2B [K05210]
GRIN2C (120228230): glutamate receptor ionotropic, NMDA 2C isoform X1 [K05211]
GRIN2D (120240145): glutamate receptor ionotropic, NMDA 2D [K05212]
GRIN3A (120220963): glutamate receptor ionotropic, NMDA 3A [K05213]
GRIN3B (120242306): LOW QUALITY PROTEIN: glutamate receptor ionotropic, NMDA 3B [K05214]
SLC1A1 (120231001): solute carrier family 1 (neuronal/epithelial high affinity glutamate transporter), member 1 [K05612]
SLC1A2 (120232570): solute carrier family 1 (glial high affinity glutamate transporter), member 2 [K05613]
SLC1A3 (120244159): excitatory amino acid transporter 1 [K05614]
SLC1A6 (120239206): solute carrier family 1 (high affinity glutamate/aspartate transporter), member 6 [K05617]
SLC1A7 (120236272): solute carrier family 1 (glutamate transporter), member 7 [K05618]
PLCB1 (120226357): 1-phosphatidylinositol 4,5-bisphosphate phosphodiesterase beta-1 [K05858; EC 3.1.4.11]
PLCB4 (120226638): 1-phosphatidylinositol 4,5-bisphosphate phosphodiesterase beta-4 isoform X1 [K05858; EC 3.1.4.11]
PLCB2 (120232253): 1-phosphatidylinositol 4,5-bisphosphate phosphodiesterase beta-2 [K05858; EC 3.1.4.11]
PLCB3 (120240178): 1-phosphatidylinositol 4,5-bisphosphate phosphodiesterase beta-3 [K05858; EC 3.1.4.11]
PPP3R2 (120220964): calcineurin subunit B type 2 [K06268]
PPP3R1 (120236651): calcineurin subunit B type 1 [K06268]
GNB3 (120220432): guanine nucleotide-binding protein G(I)/G(S)/G(T) subunit beta-3 [K07825]
GNG2 (120247989): guanine nucleotide-binding protein G(I)/G(S)/G(O) subunit gamma-2 [K07826]
ADCY1 (120238897): adenylate cyclase type 1 [K08041; EC 4.6.1.1]
ADCY2 (120225093): adenylate cyclase type 2 [K08042; EC 4.6.1.1]
ADCY3 (120235801): LOW QUALITY PROTEIN: adenylate cyclase type 3 [K08043; EC 4.6.1.1]
ADCY4 (120247005): adenylate cyclase type 4 [K08044; EC 4.6.1.1]
ADCY5 (120237362): adenylate cyclase type 5 isoform X1 [K08045; EC 4.6.1.1]
ADCY6 (120223032): adenylate cyclase type 6 isoform X1 [K08046; EC 4.6.1.1]
ADCY7 (120238226): adenylate cyclase type 7 isoform X1 [K08047; EC 4.6.1.1]
ADCY8 (120221853): adenylate cyclase type 8 [K08048; EC 4.6.1.1]
ADCY9 (120236476): adenylate cyclase type 9 [K08049; EC 4.6.1.1]
DLG4 (120231439): disks large homolog 4 isoform X1 [K11828]
SLC17A8 (120240758): MFS transporter, ACS family, solute carrier family 17 (sodium-dependent inorganic phosphate cotransporter), member 6/7/8 [K12302]
SLC17A7 (120244059): MFS transporter, ACS family, solute carrier family 17 (sodium-dependent inorganic phosphate cotransporter), member 6/7/8 [K12302]
SLC17A6 (120246000): MFS transporter, ACS family, solute carrier family 17 (sodium-dependent inorganic phosphate cotransporter), member 6/7/8 [K12302]
SLC38A3 (120229374): sodium-coupled neutral amino acid transporter 3 isoform X1 [K13576]
SLC38A2 (120239014): sodium-coupled neutral amino acid transporter 2 isoform X1 [K14207]
SLC38A1 (120239022): sodium-coupled neutral amino acid transporter 1 isoform X1 [K14990]
DLGAP1 (120239083): discs, large-associated protein 1 [K15008]
SHANK2 (120233854): SH3 and multiple ankyrin repeat domains protein [K15009]
SHANK3 (120233882): SH3 and multiple ankyrin repeat domains protein [K15009]
SHANK1 (120240038): SH3 and multiple ankyrin repeat domains protein [K15009]
HOMER2 (120220271): homer protein homolog 2 isoform X1 [K15010]
HOMER3 (120229381): homer protein homolog 3 isoform X1 [K15010]
HOMER1 (120242015): homer protein homolog 1 [K15010]
PLA2G4B (120232221): cytosolic phospholipase A2 beta isoform X1 [K16342; EC 3.1.1.4]
PLA2G4E (120232262): cytosolic phospholipase A2 epsilon [K16342; EC 3.1.1.4]
PLA2G4D (120232263): cytosolic phospholipase A2 delta [K16342; EC 3.1.1.4]
PLA2G4F (120232300): cytosolic phospholipase A2 zeta [K16342; EC 3.1.1.4]
PLA2G4A (120248736): cytosolic phospholipase A2 isoform X1 [K16342; EC 3.1.1.4]
PRKCB (120233260): protein kinase C beta type isoform X1 [K19662; EC 2.7.11.13]
PRKCG (120239766): protein kinase C gamma type [K19663; EC 2.7.11.13]
LZTS3 (120226492): leucine zipper putative tumor suppressor 3 [K26472]
NCDN (120244932): neurochondrin [K27819]
